Hexose metabolism in Skermanella aerolata

Class: Carbohydrate metabolism. Proteins placed by automatic annotation (unreviewed entries).

Member: aldose 1-epimerase (EC 5.1.3.3). Genes: SAE02_34280 (A0A512DSU5)
  alpha-D-glucose = beta-D-glucose [RHEA:10264]
